2008672.3 (emmamglass/ProbioticsAndWomensHealth): genome-scale metabolic model of Avrilella dinanensis
File 2008672.3.sbml in the GitHub repository emmamglass/ProbioticsAndWomensHealth.

The model has 992 reactions, 1079 metabolites and 665 genes. Metabolites by compartment: cytosol 1028, extracellular 51.
The model file names no subsystems; reactions are grouped by the subsystem or pathway that their identifiers have in BiGG, VMH, KEGG or MetaCyc, so a group may be only a fragment of its pathway.

Subsystems (reactions, genes):
- Reactions with no subsystem: 90, 90
- Purine metabolism: 64, 61
- Pyrimidine metabolism: 55, 47
- Exchange and demand reactions: 52, 0
- Transport: 47, 0
- Fatty acid biosynthesis: 33, 28
- Ubiquinone and other terpenoid-quinone biosynthesis: 24, 25
- Glycine, serine and threonine metabolism: 23, 28
- Glycolysis / Gluconeogenesis: 23, 28
- Arginine and proline metabolism: 21, 20
- Cysteine and methionine metabolism: 21, 23
- Porphyrin and chlorophyll metabolism: 20, 22
- Metabolism of xenobiotics by cytochrome P450: 20, 3
- Glycerophospholipid metabolism: 17, 16
- Valine, leucine and isoleucine degradation: 17, 17
- Amino sugar and nucleotide sugar metabolism: 17, 16
- Alanine, aspartate and glutamate metabolism: 16, 21
- Tryptophan metabolism: 15, 13
- One carbon pool by folate: 14, 9
- Folate biosynthesis: 13, 11
- Phenylalanine metabolism: 13, 18
- Lipopolysaccharide biosynthesis: 12, 16
- Lysine biosynthesis: 12, 13
- Citrate cycle (TCA cycle): 12, 16
- Fatty acid elongation: 12, 3
- Nicotinate and nicotinamide metabolism: 11, 12
- Phenylalanine, tyrosine and tryptophan biosynthesis: 11, 14
- Pantothenate and CoA biosynthesis: 11, 10
- Chlorocyclohexane and chlorobenzene degradation: 11, 6
- Vitamin B6 metabolism: 10, 8
- Terpenoid backbone biosynthesis: 10, 6
- Riboflavin metabolism: 9, 9
- Thiamine metabolism: 9, 12
- Selenocompound metabolism: 8, 22
- Pentose phosphate pathway: 8, 9
- Peptidoglycan biosynthesis: 8, 8
- Methane metabolism: 7, 7
- Fructose and mannose metabolism: 7, 7
- Pyruvate metabolism: 7, 9
- Benzoate degradation: 7, 6
- Chloroalkane and chloroalkene degradation: 7, 8
- Fatty Acid Degradation: 7, 12
- Limonene and pinene degradation: 7, 6
- Histidine metabolism: 6, 10
- Galactose metabolism: 6, 5
- Tyrosine metabolism: 6, 6
- Glyoxylate and dicarboxylate metabolism: 5, 9
- Streptomycin biosynthesis: 5, 9
- Geraniol degradation: 5, 3
- Glycerolipid metabolism: 5, 7
- Nitrogen metabolism: 5, 7
- Glutathione metabolism: 5, 9
- Sulfur metabolism: 4, 3
- Propanoate metabolism: 4, 3
- Drug metabolism - other enzymes: 4, 7
- Drug metabolism - cytochrome P450: 4, 3
- Monoterpenoid biosynthesis: 4, 1
- Steroid biosynthesis: 4, 1
- beta-Alanine metabolism: 3, 4
- Biotin metabolism: 3, 3
- alpha-Linolenic acid metabolism: 3, 1
- Pentose and glucuronate interconversions: 3, 3
- Synthesis and degradation of ketone bodies: 3, 4
- D-Glutamine and D-glutamate metabolism: 3, 3
- Nitrotoluene degradation: 3, 4
- D-Alanine metabolism: 2, 5
- Starch and sucrose metabolism: 2, 3
- Ascorbate and aldarate metabolism: 2, 3
- dTDP-3-acetamido-alpha-D-fucose biosynthesis: 2, 2
- Inositol phosphate metabolism: 2, 2
- Lysine degradation: 2, 2
- Carbon fixation in photosynthetic organisms: 2, 3
- Arachidonic acid metabolism: 2, 1
- Caprolactam degradation: 2, 2
- Naphthalene degradation: 2, 2
- Styrene degradation: 2, 2
- Aminobenzoate degradation: 2, 2
- Sphingolipid metabolism: 2, 2
- Fluorobenzoate degradation: 2, 2
- Toluene degradation: 2, 2
- Xylene degradation: 2, 1
- chitin degradation I (archaea): 2, 0
- pyoverdine I biosynthesis: 2, 0
- capsaicin biosynthesis: 2, 0
- beta-alanine biosynthesis II: 1, 1
- acetyl-CoA fermentation to butanoate II: 1, 1
- pyruvate fermentation to acetate and lactate I: 1, 6
- superpathway of cytosolic glycolysis (plants), pyruvate dehydrogenase and TCA cycle: 1, 5
- S-methyl-5'-thioadenosine degradation III: 1, 1
- superpathway of seleno-compound metabolism: 1, 1
- Ethylbenzene degradation: 1, 1
- Kdo transfer to lipid IVA III (Chlamydia): 1, 2
- N-Glycan biosynthesis: 1, 3
- Butirosin and neomycin biosynthesis: 1, 1
- Ether lipid metabolism: 1, 1
- fatty acid beta-oxidation II (peroxisome): 1, 4
- enterobacterial common antigen biosynthesis: 1, 1
- Biosynthesis of unsaturated fatty acids: 1, 8
- Aminoacyl-tRNA biosynthesis: 1, 1
- C5-Branched dibasic acid metabolism: 1, 2
- cyanate degradation: 1, 4
- Valine, leucine and isoleucine biosynthesis: 1, 1
- Retinol metabolism: 1, 2
- superpathway of (Kdo)2-lipid A biosynthesis: 1, 1
- Phenylpropanoid biosynthesis: 1, 1
- Lipoic acid metabolism: 1, 2
- nylon-6 oligomer degradation: 1, 1
- Biosynthesis of type II polyketide backbone: 1, 1
- Taurine and hypotaurine metabolism: 1, 1
- D-Arginine and D-ornithine metabolism: 1, 1
- Polyketide sugar unit biosynthesis: 1, 1
- molybdenum cofactor biosynthesis: 1, 2
- Polycyclic aromatic hydrocarbon degradation: 1, 1
- Steroid hormone biosynthesis: 1, 1
- Biosynthesis of ansamycins: 1, 2
- Glycosphingolipid biosynthesis - ganglio series: 1, 1
- rubber biosynthesis: 1, 0
- poly(ribitol phosphate) wall teichoic acid biosynthesis I (B. subtilis): 1, 0
- L-leucine degradation I: 1, 0
- iron reduction and absorption: 1, 0
- indole-3-acetate degradation: 1, 0
- 4-aminophenol degradation: 1, 0
- 9-decynoate biosynthesis: 1, 0
- nitrite-dependent anaerobic methane oxidation: 1, 0
- thiosulfate oxidation II (via tetrathionate): 1, 0
- nitrogen fixation II (flavodoxin): 1, 0
- L-lysine biosynthesis I: 1, 0

Biomass reaction Biomass Reaction: 0.4 Protein biosynthesis + 0.15 RNA transcription + 0.05 DNA replication + 0.05 Lipid + 0.2 Cell Wall polymer + 0.2 Cofactor Pool + 20 H2O + 20 ATP => Biomass + 20 ADP + 20 Phosphate